L-valine biosynthesis in Pyrobaculum ferrireducens

Class: Amino-acid biosynthesis. Proteins placed by automatic annotation (unreviewed entries).

Sub-pathway: L-valine from pyruvate
Step 1 of 4: acetolactate synthase (EC 2.2.1.6). Genes: P186_1310 (G7VDF4)
  2 pyruvate + H(+) = (2S)-2-acetolactate + CO2 [RHEA:25249]
Step 2 of 4: ketol-acid reductoisomerase (NADP(+)) (EC 1.1.1.86); ketol-acid reductoisomerase [NAD(P)(+)] (EC 1.1.1.383); ketol-acid reductoisomerase (NAD(+)) (EC 1.1.1.382). Genes: ilvC (P186_1312, G7VDF6)
  (2R)-2,3-dihydroxy-3-methylbutanoate + NADP(+) = (2S)-2-acetolactate + NADPH + H(+) [RHEA:22068]
  (2R,3R)-2,3-dihydroxy-3-methylpentanoate + NADP(+) = (S)-2-ethyl-2-hydroxy-3-oxobutanoate + NADPH + H(+) [RHEA:13493]
  (2R)-2,3-dihydroxy-3-methylbutanoate + NAD(+) = (2S)-2-acetolactate + NADH + H(+) [RHEA:30627]
Step 3 of 4: dihydroxy-acid dehydratase (EC 4.2.1.9). Genes: ilvD (P186_2125, G7VAT9)
  (2R)-2,3-dihydroxy-3-methylbutanoate = 3-methyl-2-oxobutanoate + H2O [RHEA:24809]
  (2R,3R)-2,3-dihydroxy-3-methylpentanoate = (S)-3-methyl-2-oxopentanoate + H2O [RHEA:27694]
Step 4 of 4: branched-chain-amino-acid transaminase (EC 2.6.1.42). Genes: ilvE (P186_1313, G7VDF7)
  L-isoleucine + 2-oxoglutarate = (S)-3-methyl-2-oxopentanoate + L-glutamate [RHEA:24801]
  L-leucine + 2-oxoglutarate = 4-methyl-2-oxopentanoate + L-glutamate [RHEA:18321]
  L-valine + 2-oxoglutarate = 3-methyl-2-oxobutanoate + L-glutamate [RHEA:24813]
